Entner-Doudoroff pathway in Chromobacterium violaceum ATCC 12472

Class: Carbohydrate metabolism. Proteins placed by automatic annotation (unreviewed entries).

Member: phosphogluconate dehydratase (EC 4.2.1.12). Genes: edd (CV_0144, Q7P1R9)
  6-phospho-D-gluconate = 2-dehydro-3-deoxy-6-phospho-D-gluconate + H2O [RHEA:17277]
